A KEGG organism pathway
Organism: Caldimonas brevitalea (Prokaryotes > Bacteria > Betaproteobacteria > Caldimonas)
Genes are placed on KEGG's reference pathway by orthology. The organism may not use every step.

[Reaction sequence 1]
1. L-Aspartate => 4-Phospho-L-aspartate. ATP + L-Aspartate <=> ADP + 4-Phospho-L-aspartate (R00480, EC 2.7.2.4). Catalysed by aspartate kinase: lysC (AAW51_1981).
2. 4-Phospho-L-aspartate => L-Aspartate 4-semialdehyde. L-Aspartate 4-semialdehyde + Orthophosphate + NADP+ <=> 4-Phospho-L-aspartate + NADPH + H+ (R02291, EC 1.2.1.11). Catalysed by aspartate-semialdehyde dehydrogenase: asd (AAW51_1587).
3. L-Aspartate 4-semialdehyde <=> L-Homoserine. L-Homoserine + NAD+ <=> L-Aspartate 4-semialdehyde + NADH + H+ (R01773, EC 1.1.1.3). Catalysed by homoserine dehydrogenase: AAW51_2360. Alternatively: L-Homoserine + NADP+ <=> L-Aspartate 4-semialdehyde + NADPH + H+ (R01775, EC 1.1.1.3). Catalysed by homoserine dehydrogenase: AAW51_2360.
4. L-Homoserine => O-Phospho-L-homoserine. ATP + L-Homoserine <=> ADP + O-Phospho-L-homoserine (R01771, EC 2.7.1.39). Catalysed by homoserine kinase type II: thrB2 (AAW51_3853).
5. O-Phospho-L-homoserine => L-Threonine. O-Phospho-L-homoserine + H2O <=> L-Threonine + Orthophosphate (R01466, EC 4.2.3.1). Catalysed by threonine synthase: thrC (AAW51_2361).

[Reaction sequence 2]
1. 3-Phospho-D-glycerate <=> 3-Phosphonooxypyruvate. 3-Phospho-D-glycerate + NAD+ <=> 3-Phosphonooxypyruvate + NADH + H+ (R01513, EC 1.1.1.95). Catalysed by D-3-phosphoglycerate dehydrogenase / 2-oxoglutarate reductase: serA (AAW51_0294), serA (AAW51_2891).
2. 3-Phosphonooxypyruvate <=> O-Phospho-L-serine. O-Phospho-L-serine + 2-Oxoglutarate <=> 3-Phosphonooxypyruvate + L-Glutamate (R04173, EC 2.6.1.52). Catalysed by phosphoserine aminotransferase: serC (AAW51_3728).
3. O-Phospho-L-serine => L-Serine. O-Phospho-L-serine + H2O <=> L-Serine + Orthophosphate (R00582, EC 3.1.3.3). Catalysed by phosphoserine phosphatase: serB (AAW51_2424).

[Reaction sequence 3]
1. Glycine + Lipoylprotein <=> [Protein]-S8-aminomethyldihydrolipoyllysine + CO2 (R03425, EC 1.4.4.2). Catalysed by glycine cleavage system P protein (glycine dehydrogenase): AAW51_1776.
2. [Protein]-S8-aminomethyldihydrolipoyllysine + Tetrahydrofolate <=> Dihydrolipoylprotein + 5,10-Methylenetetrahydrofolate + Ammonia (R04125, EC 2.1.2.10). Catalysed by glycine cleavage system T protein (aminomethyltransferase): gcvT (AAW51_1778).
3. Dihydrolipoylprotein => Lipoylprotein. Dihydrolipoylprotein + NAD+ <=> Lipoylprotein + NADH + H+ (R03815, EC 1.8.1.4). Catalysed by dihydrolipoyl dehydrogenase: AAW51_2275, AAW51_3168.
4. From the substrate of step 2: Glycine + Tetrahydrofolate => Ammonia + 5,10-Methylenetetrahydrofolate. Glycine + Tetrahydrofolate + NAD+ <=> 5,10-Methylenetetrahydrofolate + Ammonia + CO2 + NADH + H+ (R01221, EC 1.4.1.27). Catalysed by glycine cleavage system P protein (glycine dehydrogenase): AAW51_1776; dihydrolipoyl dehydrogenase: AAW51_2275, AAW51_3168; glycine cleavage system T protein (aminomethyltransferase): gcvT; glycine cleavage system H protein: gcvH (AAW51_1777).

[Reaction sequence 4]
1. L-Serine + L-Homocysteine => L-Cystathionine. L-Serine + L-Homocysteine <=> L-Cystathionine + H2O (R01290, EC 4.2.1.22). Catalysed by cystathionine beta-synthase: AAW51_3492.
2. L-Cystathionine <=> L-Cysteine. L-Cystathionine + H2O <=> L-Cysteine + Ammonia + 2-Oxobutanoate (R01001, EC 4.4.1.1). Catalysed by cystathionine gamma-lyase: AAW51_3491.

[Further reactions]
* L-Aspartate 4-semialdehyde => L-2,4-Diaminobutanoate. L-Glutamate + L-Aspartate 4-semialdehyde <=> 2-Oxoglutarate + L-2,4-Diaminobutanoate (R06977, EC 2.6.1.76). Catalysed by diaminobutyrate-2-oxoglutarate transaminase: AAW51_2717, AAW51_2718, AAW51_2781.
* Glycine <=> L-Serine. 5,10-Methylenetetrahydrofolate + Glycine + H2O <=> Tetrahydrofolate + L-Serine (R00945, EC 2.1.2.1). Catalysed by glycine hydroxymethyltransferase: glyA (AAW51_0369), glyA (AAW51_1451).
* L-Serine => Pyruvate. L-Serine <=> Pyruvate + Ammonia (R00220, EC 4.3.1.17, 4.3.1.19). Catalysed by L-serine dehydratase: AAW51_1773; threonine dehydratase: AAW51_4782, AAW51_4857.
* L-Threonine <=> Glycine. L-Threonine <=> Glycine + Acetaldehyde (R00751, EC 4.1.2.48). Catalysed by threonine aldolase: ltaE (AAW51_1775).
* Glycine <=> L-Allothreonine. L-Allothreonine <=> Glycine + Acetaldehyde (R06171, EC 4.1.2.48). Catalysed by threonine aldolase: ltaE.
* L-Threonine => 2-Oxobutanoate. L-Threonine <=> 2-Oxobutanoate + Ammonia (R00996, EC 4.3.1.19). Catalysed by threonine dehydratase: AAW51_4782, AAW51_4857.
* L-Serine => L-Cysteine. L-Serine + Hydrogen sulfide <=> L-Cysteine + H2O (R00891, EC 4.2.1.22). Catalysed by cystathionine beta-synthase: AAW51_3492.
* L-Serine => Phosphatidylserine. CDP-diacylglycerol + L-Serine <=> CMP + Phosphatidylserine (R01800, EC 2.7.8.8). Catalysed by CDP-diacylglycerol---serine O-phosphatidyltransferase: AAW51_0735, AAW51_1806.
* L-Serine => L-Tryptophan. L-Serine + Indoleglycerol phosphate <=> L-Tryptophan + D-Glyceraldehyde 3-phosphate + H2O (R02722, EC 4.2.1.20). Catalysed by tryptophan synthase alpha chain: trpA (AAW51_1592); tryptophan synthase beta chain: trpB (AAW51_1591).
* D-Glycerate <=> Hydroxypyruvate. D-Glycerate + NAD+ <=> Hydroxypyruvate + NADH + H+ (R01388, EC 1.1.1.81). Catalysed by glyoxylate/hydroxypyruvate/2-ketogluconate reductase: AAW51_2041.
* D-Glycerate <=> Hydroxypyruvate. D-Glycerate + NADP+ <=> Hydroxypyruvate + NADPH + H+ (R01392, EC 1.1.1.79, 1.1.1.81). Catalysed by glyoxylate/hydroxypyruvate/2-ketogluconate reductase: AAW51_2041.
* D-Glycerate => 2-Phospho-D-glycerate. D-Glycerate + ATP <=> 2-Phospho-D-glycerate + ADP (R08572, EC 2.7.1.165). Catalysed by glycerate 2-kinase: ttuD (AAW51_1330).
* 2-Phospho-D-glycerate <=> 3-Phospho-D-glycerate (R01518, EC 5.4.2.11). Catalysed by 2,3-bisphosphoglycerate-dependent phosphoglycerate mutase: AAW51_1087; 2,3-bisphosphoglycerate-dependent phosphoglycerate mutase: AAW51_0726, gpmB (AAW51_4763).

Name of this pathway: Glycine, serine and threonine metabolism - Caldimonas brevitalea
KEGG pathway pbh00260
Class: Metabolism > Amino acid metabolism

[Modules complete in this genome]
* Serine biosynthesis, glycerate-3P => serine (M00020)
* Cysteine biosynthesis, homocysteine + serine => cysteine (M00338)
* Threonine biosynthesis, aspartate => homoserine => threonine (M00018)
* Glycine cleavage system (M00621)
